One subsystem of EMBL GEMs Streptomyces avermitilis MA 4680 NBRC 14893, a genome-scale metabolic model of Streptomyces avermitilis MA 4680 NBRC 14893: 5 reactions and 4 genes.
The model file names no subsystems; reactions are grouped by the subsystem or pathway that their identifiers have in BiGG, VMH, KEGG or MetaCyc, so a group may be only a fragment of its pathway.

1. 3-hydroxyacyl-CoA dehydratase (3-hydroxyisobutyryl-CoA) (mitochondria), EC 4.2.1.17
   H2O + 2-Methylprop-2-enoyl-CoA -> (S)-3-Hydroxyisobutyryl-CoA  (cytosol)

2. 2 Methylprop 2 enoyl CoA  2 Methylbut 2 enoyl CoA, EC 4.2.1.17
   H2O + Trans-2-Methylbut-2-enoyl-CoA <-> (S)-3-Hydroxy-2-methylbutyryl-CoA  (cytosol)
   Genes: WP_010984757.1 or WP_010987828.1

3. 3 hydroxyacyl CoA dehydrogenase  2 Methylacetoacetyl CoA, EC 1.1.1.35
   Nicotinamide adenine dinucleotide + (S)-3-Hydroxy-2-methylbutyryl-CoA <-> H+ + Nicotinamide adenine dinucleotide - reduced + 2-Methyl-3-acetoacetyl-CoA  (cytosol)

4. 2-Methylacetyl-CoA thiolase, EC 2.3.1.9
   Coenzyme A + 2-Methyl-3-acetoacetyl-CoA -> Acetyl-CoA + Propanoyl-CoA  (cytosol)
   Genes: WP_010987244.1 or WP_037644890.1

5. 2-oxoisovalerate dehydrogenase (acylating; 3-methyl-2-oxopentanoate), EC 1.2.1.25
   (S)-3-Methyl-2-oxopentanoate + Coenzyme A + Nicotinamide adenine dinucleotide -> CO2 + Nicotinamide adenine dinucleotide - reduced + 2-Methylbutanoyl-CoA  (cytosol)

Genes: WP_010984757.1, WP_010987828.1, WP_010987244.1, WP_037644890.1

Subsystem: Valine, leucine and isoleucine degradation